Organism: Shewanella halifaxensis HAW-EB4. Proteins placed by automatic annotation (unreviewed entries).

Sub-pathway: chorismate from D-erythrose 4-phosphate and phosphoenolpyruvate
Step 1 of 7: 3-deoxy-7-phosphoheptulonate synthase (EC 2.5.1.54). Genes: Shal_1101 (B0TJ79), Shal_1703 (B0TPZ0), Shal_0892 (B0TUG7)
  D-erythrose 4-phosphate + phosphoenolpyruvate + H2O = 7-phospho-2-dehydro-3-deoxy-D-arabino-heptonate + phosphate [RHEA:14717]
Step 7 of 7: chorismate synthase (EC 4.2.3.5). Genes: aroC (Shal_2660, B0TL12)
  5-O-(1-carboxyvinyl)-3-phosphoshikimate = chorismate + phosphate [RHEA:21020]

Pathway: chorismate biosynthesis (metabolic intermediate biosynthesis) in Shewanella halifaxensis HAW-EB4.
